Pentose and glucuronate interconversion in Allobosea vaviloviae

Class: Carbohydrate metabolism. Proteins placed by automatic annotation (unreviewed entries).

Member: glucuronate isomerase (EC 5.3.1.12). Genes: uxaC (AE618_15180, A0A0N1N373), uxaC (BHK69_28925, A0A1D7U972)
  D-glucuronate = D-fructuronate [RHEA:13049]
  aldehydo-D-galacturonate = keto-D-tagaturonate [RHEA:27702]
Member: mannonate dehydratase (EC 4.2.1.8). Genes: uxuA (AE618_12740, A0A0N1N2C5), uxuA (BHK69_00355, A0A1D7TVL8)
  D-mannonate = 2-dehydro-3-deoxy-D-gluconate + H2O [RHEA:20097]
